Amino acid metabolism > biosynthesis > glutamate family > glutamate-derived amino acids > ornithine > N-acetylglutamate-5-phosphate reductase
Glycine max, MapMan bin assignment (PLAZA 5.0)

Identifier: 4.1.1.1.1.3
Parent bin: Amino acid metabolism > biosynthesis > glutamate family > glutamate-derived amino acids > ornithine

Genes assigned to this bin (2):
- LOC100801527 (probable N-acetyl-gamma-glutamyl-phosphate reductase, chloroplastic)
- LOC100788347 (probable N-acetyl-gamma-glutamyl-phosphate reductase, chloroplastic)
